Pathway: Histidine metabolism - Sarcophilus harrisii (Tasmanian devil)
KEGG pathway shr00340
Organism: Sarcophilus harrisii (Tasmanian devil) (Eukaryotes > Animals > Mammals > other Metatheria)
Projected from a reference pathway through KEGG orthologs, so not all of it need apply to this organism.
Class: Metabolism > Amino acid metabolism

Histidine degradation, histidine => N-formiminoglutamate => glutamate (module M00045, complete in this genome):
1) L-Histidine => Urocanate. L-Histidine <=> Urocanate + Ammonia (R01168, EC 4.3.1.3). Catalysed by histidine ammonia-lyase: HAL (100930537).
2) Urocanate => 4-Imidazolone-5-propanoate. 4-Imidazolone-5-propanoate <=> Urocanate + H2O (R02914, EC 4.2.1.49). Catalysed by urocanate hydratase: UROC1 (100920796).
3) 4-Imidazolone-5-propanoate => N-Formimino-L-glutamate. 4-Imidazolone-5-propanoate + H2O <=> N-Formimino-L-glutamate (R02288, EC 3.5.2.7). Catalysed by imidazolonepropionase: AMDHD1 (100927435).
4) N-Formimino-L-glutamate => N-Formyl-L-glutamate. Reaction R02286. No gene is listed for this step.
5) N-Formyl-L-glutamate => L-Glutamate. Reaction R00525. No gene is listed for this step.
  Alternative to steps 4-5: N-Formimino-L-glutamate <=> L-Glutamate. 5-Formiminotetrahydrofolate + L-Glutamate <=> Tetrahydrofolate + N-Formimino-L-glutamate (R02287, EC 2.1.2.5). Catalysed by glutamate formiminotransferase / formiminotetrahydrofolate cyclodeaminase: FTCD (100933669).

Further reactions:
  N(pi)-Methyl-L-histidine => beta-Alanyl-N(pi)-methyl-L-histidine. ATP + N(pi)-Methyl-L-histidine + beta-Alanine <=> ADP + Orthophosphate + beta-Alanyl-N(pi)-methyl-L-histidine (R03286, EC 6.3.2.11). Catalysed by carnosine synthase: CARNS1 (100934818).
  beta-Alanyl-N(pi)-methyl-L-histidine => N(pi)-Methyl-L-histidine. beta-Alanyl-N(pi)-methyl-L-histidine + H2O <=> beta-Alanine + N(pi)-Methyl-L-histidine (R03288, EC 3.4.13.20). Catalysed by beta-Ala-His dipeptidase: CNDP1 (100922964).
  Imidazole-4-acetaldehyde => Imidazole-4-acetate. Imidazole-4-acetaldehyde + NAD+ + H2O <=> Imidazole-4-acetate + NADH + H+ (R04065, EC 1.2.1.3). Catalysed by aldehyde dehydrogenase (NAD+): 100913771, ALDH2 (100918959), ALDH16A1 (100926226), ALDH1B1 (100931027), ALDH3A2 (100935241); aldehyde dehydrogenase family 9 member A1: ALDH9A1 (100932529); aldehyde dehydrogenase family 7 member A1: ALDH7A1 (100930576).
  L-Histidine => Carnosine. ATP + L-Histidine + beta-Alanine <=> ADP + Orthophosphate + Carnosine (R01164, EC 6.3.2.11). Catalysed by carnosine synthase: CARNS1.
  Carnosine => L-Histidine. Carnosine + H2O <=> beta-Alanine + L-Histidine (R01166, EC 3.4.13.18, 3.4.13.20). Catalysed by beta-Ala-His dipeptidase: CNDP1; cytosolic nonspecific dipeptidase: CNDP2 (100920874).
  L-Histidine => Histamine. L-Histidine <=> Histamine + CO2 (R01167, EC 4.1.1.22). Catalysed by histidine decarboxylase: HDC (100928753).
  Histamine => Imidazole-4-acetaldehyde. Histamine + Oxygen + H2O <=> Imidazole-4-acetaldehyde + Ammonia + Hydrogen peroxide (R02150, EC 1.4.3.22). Catalysed by diamine oxidase: AOC1 (100915360).
  Histamine => N-Methylhistamine. S-Adenosyl-L-methionine + Histamine <=> S-Adenosyl-L-homocysteine + N-Methylhistamine (R02155, EC 2.1.1.8). Catalysed by histamine N-methyltransferase: HNMT (100914453).
  N-Methylhistamine => Methylimidazole acetaldehyde. N-Methylhistamine + H2O + Oxygen <=> Methylimidazole acetaldehyde + Ammonia + Hydrogen peroxide (R04674, EC 1.4.3.22, 1.4.3.4). Catalysed by monoamine oxidase: 100919856, MAOA (100920121); diamine oxidase: AOC1.
  Methylimidazole acetaldehyde => Methylimidazoleacetic acid. Methylimidazole acetaldehyde + NAD+ + H2O <=> Methylimidazoleacetic acid + NADH + H+ (R04996, EC 1.2.1.5). Catalysed by aldehyde dehydrogenase (NAD(P)+): ALDH3B1 (100932557), 100933346, ALDH3A1 (100934715).
  Carnosine => beta-Alanyl-N(pi)-methyl-L-histidine. S-Adenosyl-L-methionine + Carnosine <=> S-Adenosyl-L-homocysteine + beta-Alanyl-N(pi)-methyl-L-histidine (R02144, EC 2.1.1.22). Catalysed by carnosine N-methyltransferase: CARNMT1 (100917399).

Compounds on the reference map, across all species:
L-Glutamate; 2-Oxoglutarate; L-Aspartate; 5-Phospho-alpha-D-ribose 1-diphosphate; L-Histidine; Carnosine; Histamine; N-Formimino-L-glutamate; Urocanate; L-Histidinol; N-Formyl-L-aspartate; N-Formyl-L-glutamate; L-Histidinol phosphate; N(pi)-Methyl-L-histidine; beta-Alanyl-N(pi)-methyl-L-histidine; 3-(Imidazol-4-yl)-2-oxopropyl phosphate; L-Histidinal; 1-(5-Phospho-D-ribosyl)-ATP; Phosphoribosyl-AMP; Imidazole-4-acetate; Imidazol-5-yl-pyruvate; N-Formimino-L-aspartate; 4-Imidazolone-5-propanoate; 1-(5-Phosphoribosyl)imidazole-4-acetate; D-erythro-1-(Imidazol-4-yl)glycerol 3-phosphate; 1-(5'-Phosphoribosyl)-5-amino-4-imidazolecarboxamide; 5-(5-Phospho-D-ribosylaminoformimino)-1-(5-phosphoribosyl)-imidazole-4-carboxamide; N-(5'-Phospho-D-1'-ribulosylformimino)-5-amino-1-(5''-phospho-D-ribosyl)-4-imidazolecarboxamide; N-Methylhistamine; Imidazole-4-acetaldehyde; (1-Ribosylimidazole)-4-acetate; 4-Imidazolone-5-acetate; 4-(beta-Acetylaminoethyl)imidazole; Hydantoin-5-propionate; Imidazole lactate; Ergothioneine; Thiourocanic acid; 4-Oxoglutaramate; Hercynine; Methylimidazole acetaldehyde; Methylimidazoleacetic acid; N-Carbamyl-L-glutamate; Isoglutamine; Formylisoglutamine; Dihydrourocanate; S-(Hercyn-2-yl)-L-cysteine S-oxide; gamma-L-Glutamyl-S-(hercyn-2-yl)-L-cysteine S-oxide

Modules complete in this genome:
  Histidine degradation, histidine => N-formiminoglutamate => glutamate (M00045)

Related pathways:
  Pentose phosphate pathway; Purine metabolism; Alanine, aspartate and glutamate metabolism
